Unassigned in Anaerostipes hadrus ERR1022326
Subsystem of AGORA2 Anaerostipes hadrus ERR1022326, a genome-scale metabolic model of Anaerostipes hadrus ERR1022326, version 2.01. It holds 4 reactions and 4 genes.

- H+ + Oxaloacetate -> CO2 + Pyruvate in the cytosol. Oxaloacetate Decarboxylase (EC 1.1.1.38, 1.1.1.40, 4.1.1.-, 4.1.1.3), encoded by ERR1022326.contigs.RAST.CDS.1168 or ERR1022326.contigs.RAST.CDS.1169.
- ATP + D-glycerate -> 3-Phospho-D-glycerate + ADP + H+ in the cytosol. ATP:(R)-Glycerate 3-Phosphotransferase Ec:2.7.1.31, encoded by ERR1022326.contigs.RAST.CDS.2852.
- Isocitrate + NADP+ <-> oxalatosuccinate(3-) + H+ + NADPH in the cytosol. Isocitrate:NADP+ Oxidoreductase (Decarboxylating) Ec:1.1.1.42, encoded by ERR1022326.contigs.RAST.CDS.1321.
- oxalatosuccinate(3-) + H+ -> 2-Oxoglutarate + CO2 in the cytosol. Oxalosuccinate:NADP+ Oxidoreductase (Decarboxylating) Ec:1.1.1.42, encoded by ERR1022326.contigs.RAST.CDS.1321.